A KEGG organism pathway
Organism: Tenacibaculum ovolyticum (Prokaryotes > Bacteria > Bacteroidota > Tenacibaculum)
Derived from the reference map by orthology, which does not show that the pathway is active here.

Reaction sequence 1:
1) Pantothenate => D-4'-Phosphopantothenate. ATP + Pantothenate <=> ADP + D-4'-Phosphopantothenate (R03018, EC 2.7.1.33). Catalysed by type III pantothenate kinase: PG911_15120.
2) D-4'-Phosphopantothenate => (R)-4'-Phosphopantothenoyl-L-cysteine. CTP + D-4'-Phosphopantothenate + L-Cysteine <=> CMP + Diphosphate + (R)-4'-Phosphopantothenoyl-L-cysteine (R04231, EC 6.3.2.5). Catalysed by phosphopantothenoylcysteine decarboxylase / phosphopantothenate---cysteine ligase: coaBC (PG911_10805).
3) (R)-4'-Phosphopantothenoyl-L-cysteine => Pantetheine 4'-phosphate. (R)-4'-Phosphopantothenoyl-L-cysteine <=> Pantetheine 4'-phosphate + CO2 (R03269, EC 4.1.1.36). Catalysed by phosphopantothenoylcysteine decarboxylase / phosphopantothenate---cysteine ligase: coaBC.
4) Pantetheine 4'-phosphate <=> Dephospho-CoA. ATP + Pantetheine 4'-phosphate <=> Diphosphate + Dephospho-CoA (R03035, EC 2.7.7.3). Catalysed by pantetheine-phosphate adenylyltransferase: coaD (PG911_06665).
5) Dephospho-CoA => CoA. ATP + Dephospho-CoA <=> ADP + CoA (R00130, EC 2.7.1.24). Catalysed by dephospho-CoA kinase: coaE (PG911_05145).

Reaction sequence 2 (genes listed for only part of it):
1) L-Valine <=> 3-Methyl-2-oxobutanoic acid. L-Valine + 2-Oxoglutarate <=> 3-Methyl-2-oxobutanoic acid + L-Glutamate (R01214, EC 2.6.1.42). Catalysed by branched-chain amino acid aminotransferase: PG911_13220, PG911_14195, PG911_15485.
2) 3-Methyl-2-oxobutanoic acid => 2-Dehydropantoate. 5,10-Methylenetetrahydrofolate + 3-Methyl-2-oxobutanoic acid + H2O <=> Tetrahydrofolate + 2-Dehydropantoate (R01226, EC 2.1.2.11). Catalysed by 3-methyl-2-oxobutanoate hydroxymethyltransferase: panB (PG911_01520).
3) 2-Dehydropantoate <=> (R)-Pantoate. Reaction R02472. No gene is listed for this step.
4) New starting compound: L-Aspartate => beta-Alanine. L-Aspartate <=> beta-Alanine + CO2 (R00489, EC 4.1.1.11). Catalysed by aspartate 1-decarboxylase: PG911_17870.
5) (R)-Pantoate + beta-Alanine => Pantothenate. ATP + (R)-Pantoate + beta-Alanine <=> AMP + Diphosphate + Pantothenate (R02473, EC 6.3.2.1). Catalysed by pantoate--beta-alanine ligase: panC (PG911_17875).

Further reactions:
* 3-Aminopropanal => beta-Alanine. 3-Aminopropanal + NAD+ + H2O <=> beta-Alanine + NADH + H+ (R00904, EC 1.2.1.3). Catalysed by aldehyde dehydrogenase (NAD+): PG911_02950.
* CoA + Apo-[acyl-carrier protein] => Acyl-carrier protein + Adenosine 3',5'-bisphosphate. CoA + Apo-[acyl-carrier protein] <=> Adenosine 3',5'-bisphosphate + Acyl-carrier protein (R01625, EC 2.7.8.-). Catalysed by 4'-phosphopantetheinyl transferase: PG911_17055.
* Acyl-carrier protein => Pantetheine 4'-phosphate + Apo-[acyl-carrier protein]. Acyl-carrier protein + H2O <=> Pantetheine 4'-phosphate + Apo-[acyl-carrier protein] (R01623, EC 3.1.4.14). Catalysed by acyl carrier protein phosphodiesterase: PG911_11165.
* Pyruvate => (S)-2-Acetolactate. (S)-2-Acetolactate + CO2 <=> 2 Pyruvate (R00226, EC 2.2.1.6). Catalysed by acetolactate synthase I/II/III large subunit: ilvB (PG911_13210); acetolactate synthase I/III small subunit: ilvN (PG911_13205).
* (S)-2-Acetolactate => (R)-2,3-Dihydroxy-3-methylbutanoate. (R)-2,3-Dihydroxy-3-methylbutanoate + NADP+ <=> (S)-2-Acetolactate + NADPH + H+ (R04439, EC 1.1.1.86). Catalysed by ketol-acid reductoisomerase: ilvC (PG911_13200).
* (R)-2,3-Dihydroxy-3-methylbutanoate => 3-Methyl-2-oxobutanoic acid. (R)-2,3-Dihydroxy-3-methylbutanoate <=> 3-Methyl-2-oxobutanoic acid + H2O (R04441, EC 4.2.1.9). Catalysed by dihydroxy-acid dehydratase: ilvD (PG911_13215).
* Pantetheine => Pantetheine 4'-phosphate. ATP + Pantetheine <=> ADP + Pantetheine 4'-phosphate (R02971, EC 2.7.1.33). Catalysed by type III pantothenate kinase: PG911_15120.
* N-((R)-Pantothenoyl)-L-cysteine => (R)-4'-Phosphopantothenoyl-L-cysteine. ATP + N-((R)-Pantothenoyl)-L-cysteine <=> ADP + (R)-4'-Phosphopantothenoyl-L-cysteine (R04391, EC 2.7.1.33). Catalysed by type III pantothenate kinase: PG911_15120.

Name of this pathway: Pantothenate and CoA biosynthesis - Tenacibaculum ovolyticum
KEGG pathway tov00770
Class: Metabolism > Metabolism of cofactors and vitamins

Modules complete in this genome:
* Valine/isoleucine biosynthesis, pyruvate => valine / 2-oxobutanoate => isoleucine (M00019)
* Pantothenate biosynthesis, valine/L-aspartate => pantothenate (M00119)
* Coenzyme A biosynthesis, pantothenate => CoA (M00120)
